5-methoxycarbonylmethyl-2-thiouridine-tRNA biosynthesis in Dothidotthia symphoricarpi CBS 119687

Class: tRNA modification. Proteins placed by automatic annotation (unreviewed entries).

Member: molybdopterin synthase sulfurtransferase (EC 2.8.1.11); molybdopterin-synthase adenylyltransferase (EC 2.7.7.80). Genes: uba4 (P153DRAFT_48327, A0A6A6A987)
  [molybdopterin-synthase sulfur-carrier protein]-C-terminal Gly-Gly-AMP + S-sulfanyl-L-cysteinyl-[cysteine desulfurase] + AH2 = [molybdopterin-synthase sulfur-carrier protein]-C-terminal-Gly-aminoethanethioate + L-cysteinyl-[cysteine desulfurase] + A + AMP + 2 H(+) [RHEA:48612]
  [molybdopterin-synthase sulfur-carrier protein]-C-terminal Gly-Gly + ATP + H(+) = [molybdopterin-synthase sulfur-carrier protein]-C-terminal Gly-Gly-AMP + diphosphate [RHEA:43616]
Member: tRNA carboxymethyluridine synthase (EC 2.3.1.311). Genes: P153DRAFT_318770 (A0A6A6ACR0)
  uridine(34) in tRNA + acetyl-CoA + S-adenosyl-L-methionine + H2O = 5-(carboxymethyl)uridine(34) in tRNA + 5'-deoxyadenosine + L-methionine + CoA + 2 H(+) [RHEA:61020]
Other members. Genes: NCS2 (P153DRAFT_297527, A0A6A6A4L1), P153DRAFT_377834 (A0A6A6A4S9), URM1 (P153DRAFT_368923, A0A6A6A7W8), P153DRAFT_433126 (A0A6A6A919), P153DRAFT_423169 (A0A6A6ACZ1), P153DRAFT_397285 (A0A6A6ADS7), NCS6 (P153DRAFT_384899, A0A6A6AFF7), P153DRAFT_364652 (A0A6A6AMA7)
